Isopentenyl diphosphate biosynthesis via DXP pathway in Asticcacaulis biprosthecium C19

Class: Isoprenoid biosynthesis. Proteins placed by automatic annotation (unreviewed entries).

Sub-pathway: isopentenyl diphosphate from 1-deoxy-D-xylulose 5-phosphate
Step 1 of 6: 1-deoxy-D-xylulose-5-phosphate reductoisomerase (EC 1.1.1.267). Genes: dxr (ABI_35310, F4QQM1)
  2-C-methyl-D-erythritol 4-phosphate + NADP(+) = 1-deoxy-D-xylulose 5-phosphate + NADPH + H(+) [RHEA:13717]
Step 3 of 6: 4-(cytidine 5'-diphospho)-2-C-methyl-D-erythritol kinase (EC 2.7.1.148). Genes: ispE (ABI_37810, F4QRB1)
  4-CDP-2-C-methyl-D-erythritol + ATP = 4-CDP-2-C-methyl-D-erythritol 2-phosphate + ADP + H(+) [RHEA:18437]
Step 4 of 6: 2-C-methyl-D-erythritol 2,4-cyclodiphosphate synthase (EC 4.6.1.12); 2-C-methyl-D-erythritol 4-phosphate cytidylyltransferase (EC 2.7.7.60). Genes: ispF (ABI_35780, F4QQR7)
  4-CDP-2-C-methyl-D-erythritol 2-phosphate = 2-C-methyl-D-erythritol 2,4-cyclic diphosphate + CMP [RHEA:23864]
  2-C-methyl-D-erythritol 4-phosphate + CTP + H(+) = 4-CDP-2-C-methyl-D-erythritol + diphosphate [RHEA:13429]
Step 5 of 6: (E)-4-hydroxy-3-methylbut-2-enyl-diphosphate synthase (flavodoxin) (EC 1.17.7.3). Genes: ispG (ABI_17160, F4QK98)
  (2E)-4-hydroxy-3-methylbut-2-enyl diphosphate + oxidized [flavodoxin] + H2O + 2 H(+) = 2-C-methyl-D-erythritol 2,4-cyclic diphosphate + reduced [flavodoxin] [RHEA:43604]
Step 6 of 6: 4-hydroxy-3-methylbut-2-enyl diphosphate reductase (EC 1.17.7.4). Genes: ispH (ABI_31690, F4QRM8)
  isopentenyl diphosphate + 2 oxidized [2Fe-2S]-[ferredoxin] + H2O = (2E)-4-hydroxy-3-methylbut-2-enyl diphosphate + 2 reduced [2Fe-2S]-[ferredoxin] + 2 H(+) [RHEA:24488]
  dimethylallyl diphosphate + 2 oxidized [2Fe-2S]-[ferredoxin] + H2O = (2E)-4-hydroxy-3-methylbut-2-enyl diphosphate + 2 reduced [2Fe-2S]-[ferredoxin] + 2 H(+) [RHEA:24825]
